# Lipoic acid metabolism - Limimaricola variabilis
KEGG pathway lvr00785
Organism: Limimaricola variabilis (Prokaryotes > Bacteria > Alphaproteobacteria > Limimaricola)
The steps and any description are KEGG's general ones. This genome's genes are matched to them by orthology.
Class: Metabolism > Metabolism of cofactors and vitamins

Pyruvate oxidation, pyruvate => acetyl-CoA (module M00307, complete in this genome)
1. Pyruvate + Thiamin diphosphate => 2-(alpha-Hydroxyethyl)thiamine diphosphate. Pyruvate + Thiamin diphosphate <=> 2-(alpha-Hydroxyethyl)thiamine diphosphate + CO2 (R00014, EC 1.2.4.1). Catalysed by pyruvate dehydrogenase E1 component subunit alpha: pdhA (T8T21_02895); pyruvate dehydrogenase E1 component subunit beta: T8T21_02890.
2. 2-(alpha-Hydroxyethyl)thiamine diphosphate + Enzyme N6-(lipoyl)lysine <=> [Dihydrolipoyllysine-residue acetyltransferase] S-acetyldihydrolipoyllysine + Thiamin diphosphate (R03270, EC 1.2.4.1). Catalysed by pyruvate dehydrogenase E1 component subunit alpha: pdhA; pyruvate dehydrogenase E1 component subunit beta: T8T21_02890.
3. [Dihydrolipoyllysine-residue acetyltransferase] S-acetyldihydrolipoyllysine => Acetyl-CoA + Enzyme N6-(dihydrolipoyl)lysine. Acetyl-CoA + Enzyme N6-(dihydrolipoyl)lysine <=> CoA + [Dihydrolipoyllysine-residue acetyltransferase] S-acetyldihydrolipoyllysine (R02569, EC 2.3.1.12). Catalysed by pyruvate dehydrogenase E2 component (dihydrolipoyllysine-residue acetyltransferase): T8T21_02885.
* Alternative to steps 1-3: Pyruvate => Acetyl-CoA. Pyruvate + CoA + NAD+ <=> Acetyl-CoA + CO2 + NADH + H+ (R00209, EC 1.2.1.104). Catalysed by pyruvate dehydrogenase E1 component subunit alpha: pdhA; pyruvate dehydrogenase E1 component subunit beta: T8T21_02890; dihydrolipoyl dehydrogenase: lpdA (T8T21_09500), lpdA (T8T21_01065); pyruvate dehydrogenase E2 component (dihydrolipoyllysine-residue acetyltransferase): T8T21_02885.
4. Enzyme N6-(dihydrolipoyl)lysine <=> Enzyme N6-(lipoyl)lysine. Enzyme N6-(dihydrolipoyl)lysine + NAD+ <=> Enzyme N6-(lipoyl)lysine + NADH + H+ (R07618, EC 1.8.1.4). Catalysed by dihydrolipoyl dehydrogenase: lpdA.

Lipoic acid biosynthesis, plants and bacteria, octanoyl-ACP => dihydrolipoyl-E2/H (module M00881, complete in this genome)
1. Octanoyl-[acp] => [Lipoyl-carrier protein E2]-N6-octanoyl-L-lysine. Octanoyl-[acp] + Lipoyl-carrier protein E2 <=> [Lipoyl-carrier protein E2]-N6-octanoyl-L-lysine + Acyl-carrier protein (R12427, EC 2.3.1.181). Catalysed by lipoyl(octanoyl) transferase: lipB (T8T21_07385).
2. [Lipoyl-carrier protein E2]-N6-octanoyl-L-lysine => Enzyme N6-(dihydrolipoyl)lysine. [Lipoyl-carrier protein E2]-N6-octanoyl-L-lysine + [Fe-S] cluster scaffold protein carrying a [4Fe-4S]2+ cluster + 2 S-Adenosyl-L-methionine + 2 Reduced [2Fe-2S] ferredoxin + 8 H+ <=> Enzyme N6-(dihydrolipoyl)lysine + [Fe-S] cluster scaffold protein + 2 Hydrogen sulfide + 4 Fe2+ + 2 L-Methionine + 2 5'-Deoxyadenosine + 2 Oxidized [2Fe-2S] ferredoxin (R12423, EC 2.8.1.8). Catalysed by lipoyl synthase: lipA (T8T21_03610).
3. From the substrate of step 1: Octanoyl-[acp] => [Glycine cleavage system H]-N6-octanoyl-L-lysine. Octanoyl-[acp] + Glycine cleavage system H <=> [Glycine cleavage system H]-N6-octanoyl-L-lysine + Acyl-carrier protein (R12428, EC 2.3.1.181). Catalysed by lipoyl(octanoyl) transferase: lipB.
4. [Glycine cleavage system H]-N6-octanoyl-L-lysine => Dihydrolipoylprotein. [Glycine cleavage system H]-N6-octanoyl-L-lysine + [Fe-S] cluster scaffold protein carrying a [4Fe-4S]2+ cluster + 2 S-Adenosyl-L-methionine + 2 Reduced [2Fe-2S] ferredoxin + 8 H+ <=> Dihydrolipoylprotein + [Fe-S] cluster scaffold protein + 2 Hydrogen sulfide + 4 Fe2+ + 2 L-Methionine + 2 5'-Deoxyadenosine + 2 Oxidized [2Fe-2S] ferredoxin (R12424, EC 2.8.1.8). Catalysed by lipoyl synthase: lipA.

Glycine cleavage system (module M00621, complete in this genome)
1. Glycine + Lipoylprotein <=> [Protein]-S8-aminomethyldihydrolipoyllysine + CO2 (R03425, EC 1.4.4.2). Catalysed by glycine cleavage system P protein (glycine dehydrogenase): gcvP (T8T21_18665).
2. [Protein]-S8-aminomethyldihydrolipoyllysine + Tetrahydrofolate <=> Dihydrolipoylprotein + 5,10-Methylenetetrahydrofolate + Ammonia (R04125, EC 2.1.2.10). Catalysed by glycine cleavage system T protein (aminomethyltransferase): gcvT (T8T21_18675).
3. Dihydrolipoylprotein <=> Lipoylprotein. Dihydrolipoylprotein + NAD+ <=> Lipoylprotein + NADH + H+ (R03815, EC 1.8.1.4). Catalysed by dihydrolipoyl dehydrogenase: lpdA.
4. From the substrate of step 2: Glycine + Tetrahydrofolate => Ammonia + 5,10-Methylenetetrahydrofolate. Glycine + Tetrahydrofolate + NAD+ <=> 5,10-Methylenetetrahydrofolate + Ammonia + CO2 + NADH + H+ (R01221, EC 1.4.1.27). Catalysed by glycine cleavage system P protein (glycine dehydrogenase): gcvP; dihydrolipoyl dehydrogenase: lpdA; glycine cleavage system T protein (aminomethyltransferase): gcvT; glycine cleavage system H protein: gcvH (T8T21_18670).

Further reactions
* 2-Oxoglutarate + Thiamin diphosphate => 3-Carboxy-1-hydroxypropyl-ThPP. 2-Oxoglutarate + Thiamin diphosphate <=> 3-Carboxy-1-hydroxypropyl-ThPP + CO2 (R00621, EC 1.2.4.2). Catalysed by 2-oxoglutarate dehydrogenase E1 component: T8T21_09475.
* 3-Carboxy-1-hydroxypropyl-ThPP + Enzyme N6-(lipoyl)lysine <=> [Dihydrolipoyllysine-residue succinyltransferase] S-succinyldihydrolipoyllysine + Thiamin diphosphate (R03316, EC 1.2.4.2). Catalysed by 2-oxoglutarate dehydrogenase E1 component: T8T21_09475.
* [Dihydrolipoyllysine-residue succinyltransferase] S-glutaryldihydrolipoyllysine => Enzyme N6-(dihydrolipoyl)lysine + Glutaryl-CoA. Glutaryl-CoA + Enzyme N6-(dihydrolipoyl)lysine <=> CoA + [Dihydrolipoyllysine-residue succinyltransferase] S-glutaryldihydrolipoyllysine (R02571, EC 2.3.1.61). Catalysed by 2-oxoglutarate dehydrogenase E2 component (dihydrolipoamide succinyltransferase): odhB (T8T21_09480).
* [Dihydrolipoyllysine-residue succinyltransferase] S-succinyldihydrolipoyllysine => Succinyl-CoA + Enzyme N6-(dihydrolipoyl)lysine. Succinyl-CoA + Enzyme N6-(dihydrolipoyl)lysine <=> CoA + [Dihydrolipoyllysine-residue succinyltransferase] S-succinyldihydrolipoyllysine (R02570, EC 2.3.1.61). Catalysed by 2-oxoglutarate dehydrogenase E2 component (dihydrolipoamide succinyltransferase): odhB.

Modules complete in this genome
* Glycine cleavage system (M00621)
* Pyruvate oxidation, pyruvate => acetyl-CoA (M00307)
* Lipoic acid biosynthesis, plants and bacteria, octanoyl-ACP => dihydrolipoyl-E2/H (M00881)
